Pathway: Base excision repair - Methanothrix soehngenii
KEGG pathway mcj03410
Organism: Methanothrix soehngenii (Prokaryotes > Archaea > Methanobacteriota > Methanothrix)
The steps and any description are KEGG's general ones. This genome's genes are matched to them by orthology.
Class: Genetic Information Processing > Replication and repair

[Genes]
  MCON_2064: DNA-(apurinic or apyrimidinic site) lyase, putative [K10773; EC 3.2.2.-, 4.2.99.18]
  pcnA (MCON_1510): DNA polymerase sliding clamp (proliferating cell nuclear antigen) [K04802]
  MCON_3423: FLAP endonuclease [K04799; EC 3.1.-.-]
  ligA (MCON_0798): DNA ligase [K10747; EC 6.5.1.1, 6.5.1.6, 6.5.1.7]
  MCON_1319: uracil DNA glycosylase [K21929; EC 3.2.2.27]
  exoA (MCON_0422): exodeoxyribonuclease III [K01142; EC 3.1.11.2]
  apn (MCON_1877): Apurinic-apyrimidinic endonuclease [K01151; EC 3.1.21.2]
  MCON_2091: phosphoesterase, RecJ domain protein [K07462; EC 3.1.-.-]
  MCON_0432: phosphoesterase, RecJ domain protein [K07462; EC 3.1.-.-]
